One subsystem of KBase model GCF_000008665.1, a genome-scale metabolic model of Archaeoglobus fulgidus DSM 4304: 8 reactions and 10 genes.
The model file names no subsystems; reactions are grouped by the subsystem or pathway that their identifiers have in BiGG, VMH, KEGG or MetaCyc, so a group may be only a fragment of its pathway.

reaction | equation | compartment | EC | gene rule | PMID
D-Fructose-1,6-bisphosphate 1-phosphohydrolase | H2O + D-fructose-1,6-bisphosphate <=> Phosphate + D-fructose-6-phosphate | cytosol | 3.1.3.11 | fbp | -
D-arabino-hex-3-ulose-6-phosphate isomerase | D-arabino-6-Phospho-hex-3-ulose <=> D-fructose-6-phosphate | cytosol | 5.3.1.27 | hxlB | -
Coenzyme B:coenzyme M:methanophenazine oxidoreductase | H+ + CoM-S-S-CoB + Dihydromethanophenazine => CoM + HTP + Methanophenazine | cytosol | 1.8.98.1 | hdrA2 and AF_RS03370 and AF_RS06950 | -
D-fructose-1,6-bisphosphate D-glyceraldehyde-3-phosphate-lyase (glycerone-phosphate-forming) | D-fructose-1,6-bisphosphate => Glycerone-phosphate + Glyceraldehyde3-phosphate | cytosol | 4.1.2.13 | - | -
5,10-Methylenetetrahydromethanopterin:coenzyme-F420 oxidoreductase | Reduced coenzyme F420 + 5,10-Methylenetetrahydromethanopterin <=> Coenzyme F420 + 5-Methyl-H4MPT | cytosol | 1.5.98.2, 1.5.99.11 | mer | -
5,10-Methylenetetrahydromethanopterin:coenzyme-F420 oxidoreductase | H+ + Coenzyme F420 + 5,10-Methylenetetrahydromethanopterin <=> Reduced coenzyme F420 + 5,10-Methenyltetrahydromethanopterin | cytosol | 1.12.98.2, 1.5.98.1, 1.5.99.9 | AF_RS03625 | -
5,10-Methenyltetrahydromethanopterin 10-hydrolase (decyclizing) | H2O + 5,10-Methenyltetrahydromethanopterin <=> H+ + 5-Formyl-H4MPT | cytosol | 3.5.4.27 | mch | -
Formylmethanofuran:5,6,7,8-tetrahydromethanopterin 5-formyltransferase | Methanofuran + 5-Formyl-H4MPT => H+ + Formylmethanofuran + H4MPT | cytosol | 2.3.1.101 | fhcD and AF_RS10430 | -

Genes: fbp, mer, hdrA2, AF_RS03370, AF_RS06950, fhcD, AF_RS10430, hxlB, AF_RS03625, mch

Subsystem: Methane metabolism